Glutamine biosynthesis in Melittangium boletus DSM 14713

Genome GCF_002305855.1 (Myxococcota); 6 of 6 orthologous groups present.

- GdhA, Glutamate dehydrogenase (COG0334; EC 1.4.1.2;EC 1.4.1.4): MEBOL_RS07695 (WP_095976805.1, 410 aa), MEBOL_RS30980 (WP_095980819.1, 516 aa)
- GlnA, Glutamine synthetase (COG0174; EC 6.3.1.2): MEBOL_RS06475 (WP_179956391.1, 490 aa), MEBOL_RS15110 (WP_095978088.1, 338 aa)
- GltB1, Glutamate synthase domain 1 (COG0067; EC 1.4.1.13): MEBOL_RS09945 (WP_095977191.1, 1516 aa)
- GltB2, Glutamate synthase domain 2 (COG0069; EC 1.4.1.13): MEBOL_RS09945 (WP_095977191.1, 1516 aa)
- GltB3, Glutamate synthase domain 3 (COG0070; EC 1.4.1.13): MEBOL_RS09945 (WP_095977191.1, 1516 aa)
- GltD, NADPH-dependent glutamate synthase small chain (COG0493; EC 1.4.1.13): MEBOL_RS09940 (WP_095977190.1, 487 aa), MEBOL_RS27730 (WP_095980273.1, 1262 aa)
